# Oxidative phosphorylation - Halanaerobium praevalens
KEGG pathway hpk00190
Organism: Halanaerobium praevalens (Prokaryotes > Bacteria > Clostridia > Halanaerobium)
Projected from a reference pathway through KEGG orthologs, so not all of it need apply to this organism.
Class: Metabolism > Energy metabolism

Genes:
  Hprae_0625: FAD-dependent pyridine nucleotide-disulfide oxidoreductase [K03885; EC 1.6.5.9]
  Hprae_1962: ATP synthase F1 subcomplex alpha subunit [K02111; EC 7.1.2.2, 7.2.2.1]
  Hprae_1960: ATP synthase F1 subcomplex beta subunit [K02112; EC 7.1.2.2, 7.2.2.1]
  Hprae_1961: ATP synthase F1, gamma subunit [K02115]
  Hprae_1963: ATP synthase F1, delta subunit [K02113]
  Hprae_1959: ATP synthase F1, epsilon subunit [K02114]
  Hprae_1968: ATP synthase F0, A subunit [K02108]
  Hprae_1964: ATP synthase F0, B subunit [K02109]
  Hprae_1965: ATP synthase F0 subcomplex C subunit [K02110]
  Hprae_1967: ATP synthase F0 subcomplex C subunit [K02110]

Modules complete in this genome:
  F-type ATPase, prokaryotes and chloroplasts (M00157)
